Organism: Glycine max
Source: MapMan bin assignment (MapMan store resource 533)

Genes assigned to this bin (8):
- glyma.01g090100
- glyma.01g196400
- LOC100783880 (protein CROWDED NUCLEI 4)
- LOC100793383 (protein CROWDED NUCLEI 4)
- LOC100802673 (protein CROWDED NUCLEI 1)
- LOC100803601 (protein CROWDED NUCLEI 1)
- LOC100804453 (protein CROWDED NUCLEI 4)
- LOC100816589 (protein CROWDED NUCLEI 3)

MapMan bin: Cytoskeleton organisation > nuclear dynamics > nuclear shape determination > lamin-like protein (CRWN)
Identifier: 20.4.3.1
Parent bin: Cytoskeleton organisation > nuclear dynamics > nuclear shape determination
